Phosphatidylglycerol biosynthesis in Bacillus salacetis

Class: Phospholipid metabolism. Proteins placed by automatic annotation (unreviewed entries).

Sub-pathway: phosphatidylglycerol from CDP-diacylglycerol
Step 1 of 2: CDP-diacylglycerol--glycerol-3-phosphate 1-phosphatidyltransferase (EC 2.7.8.5). Genes: pgsA (D3H55_19355, A0A3A1QV44)
  a CDP-1,2-diacyl-sn-glycerol + sn-glycerol 3-phosphate = a 1,2-diacyl-sn-glycero-3-phospho-(1'-sn-glycero-3'-phosphate) + CMP + H(+) [RHEA:12593]
